Protein pupylation in Flexivirga oryzae

Class: Protein modification. Proteins placed by automatic annotation (unreviewed entries).

Other members. Genes: pafA (FHU39_001610, A0A839N7L3)
